Protein translocation > chloroplast > thylakoid membrane SRP insertion system > SRP43-SRP54 transit complex > component cpSRP54
Solanum lycopersicum, MapMan bin assignment (MapMan store resource 539)

Identifier: 23.1.7.3.2
Parent bin: Protein translocation > chloroplast > thylakoid membrane SRP insertion system > SRP43-SRP54 transit complex

Genes assigned to this bin (1):
- LOC101251215 (signal recognition particle 54 kDa protein, chloroplastic)
